chlorogenic acid biosynthesis II

Organism: Solanum melongena
Source: EggplantCyc enzyme list, placed on PMN pathways by enzyme name (computationally predicted pathway/genome database)

Reaction steps:
1. L-quinate + (E)-4-coumaroyl-CoA => trans-5-O-(4-coumaroyl)-D-quinate + coenzyme A (EC 2.3.1.133; RXN-2601)
   no enzyme is linked to this step in the database
2. H+ + trans-5-O-(4-coumaroyl)-D-quinate + dioxygen + NADPH => chlorogenate + H2O + NADP+ (EC 1.14.13.36; 1.14.13.36-RXN)
   enzyme: trans-5-O-(4-coumaroyl)-D-quinate,NADPH:oxygen oxidoreductase (3-hydroxylating), encoded by SME2.5_00085.1_G00033.1, SME2.5_00085.1_G00034.1, SME2.5_00085.1_G00035.1, SME2.5_00085.1_G00036.1, SME2.5_06006.1_G00001.1, SME2.5_00756.1_G00003.1, SME2.5_06999.1_G00002.1
3. shikimate + (E)-4-coumaroyl-CoA => 4-coumaroylshikimate + coenzyme A (EC 2.3.1.133; 2.3.1.133-RXN)
   enzyme: shikimate O-hydroxycinnamoyltransferase, encoded by SME2.5_18451.1_G00002.1, SME2.5_03213.1_G00008.1, SME2.5_30505.1_G00001.1, SME2.5_04555.1_G00001.1, SME2.5_00584.1_G00005.1, SME2.5_00584.1_G00006.1, SME2.5_00584.1_G00007.1, SME2.5_06247.1_G00003.1, SME2.5_06970.1_G00004.1, SME2.5_06970.1_G00006.1
4. 4-coumaroylshikimate + NADPH + dioxygen + H+ => 5-O-caffeoylshikimate + NADP+ + H2O (EC 1.14.13.36; RXN-2581)
   enzyme: p-coumaroyl ester 3'-hydroxylase, encoded by SME2.5_00756.1_G00003.1, SME2.5_06999.1_G00002.1

Genes (17): SME2.5_00085.1_G00033.1, SME2.5_00085.1_G00034.1, SME2.5_00085.1_G00035.1, SME2.5_00085.1_G00036.1, SME2.5_06006.1_G00001.1, SME2.5_00756.1_G00003.1, SME2.5_06999.1_G00002.1, SME2.5_18451.1_G00002.1, SME2.5_03213.1_G00008.1, SME2.5_30505.1_G00001.1, SME2.5_04555.1_G00001.1, SME2.5_00584.1_G00005.1, SME2.5_00584.1_G00006.1, SME2.5_00584.1_G00007.1, SME2.5_06247.1_G00003.1, SME2.5_06970.1_G00004.1, SME2.5_06970.1_G00006.1

Identifier: PWY-6040
Pathway class: Cinnamate Biosynthesis
Evidence in the reference record: computational

Summary (from the reference record of this pathway):
Chlorogenic acid 5-O-caffeoyl-D-quinic acid of the most widespread hydroxycinnamic acid derivatives in the plant kingdom. Their physiological roles include defense, disease resistance and role in growth regulation [PMID 2821918]. The reaction is strictly dependent on molecular oxygen and on NADPH as reducing cofactor. only one enzyme species which is responsible for the hydroxylation of the 5-O-(4-coumaric) esters of both D-quinate and shikimate. The activity of this enzyme is greatly increased by in vivo irradiation of the cells with blue/uv light. Biosynthesis of the predominant caffeic acid conjugates in carrot Daucus carota cells occurs via the corresponding 4-coumaric acid esters. Thus, in this system, 5-O-(4-coumaroyl)-D-quinate can be seen as the final intermediate in the chlorogenic acid pathway.
